# Two-component system - Leisingera methylohalidivorans
KEGG pathway lmd02020
Organism: Leisingera methylohalidivorans (Prokaryotes > Bacteria > Alphaproteobacteria > Leisingera)
Derived from the reference map by orthology, which does not show that the pathway is active here.
Only part of this genome's gene assignments is listed here.
Class: Environmental Information Processing > Signal transduction

Interactions and regulation (reference wiring, genes placed by orthology)
Orthophosphate is linked to METH_08365 [phoR] (relation type not given).
Potassium cation is linked to METH_10600 [envZ] (relation type not given).
Trimethylamine N-oxide is linked to METH_18145 [torS] (relation type not given).
Nitrogen is linked to METH_09910 [glnL] and METH_09900 [ntrY] (relation type not given).
Succinate/(S)-Malate/L-Aspartate is linked to METH_10495 [dctB]/METH_11680 [dctB] (relation type not given).
The complex of METH_23335 [cheA] + METH_01210 [mcp] group (METH_01210 [mcp], METH_03900 [mcp], METH_14430 [mcp], METH_18330 [mcp], METH_22060 [mcp], METH_23320 [mcp]) + METH_23340 [cheW] activates METH_23330 [cheY]/METH_23350 [cheY] and METH_23315 [cheB] by phosphorylation.
METH_23315 [cheB] inhibits METH_01210 [mcp] group by demethylation.
METH_23345 [cheR] activates METH_01210 [mcp] group by methylation.
METH_13250 [pleD] is linked to 3',5'-Cyclic diGMP (relation type not given).
Oxygen is linked to METH_17050 [fixL] (relation type not given).

Genes
METH_02705: peptidase S41 [K00404; EC 7.1.1.9]
METH_20600: ubiquinol-cytochrome C reductase [K00411; EC 7.1.1.8]
METH_20610: cytochrome C [K00413]
METH_23345: chemotaxis protein [K00575; EC 2.1.1.80]
METH_03175: acetyl-CoA acetyltransferase [K00626; EC 2.3.1.9]
METH_07180: 3-ketoacyl-CoA thiolase [K00626; EC 2.3.1.9]
METH_19140: acetyl-CoA acetyltransferase [K00626; EC 2.3.1.9]
METH_21075: 3-ketoacyl-CoA thiolase [K00626; EC 2.3.1.9]
METH_01600: PII uridylyl-transferase [K00990; EC 2.7.7.59]
ampC (METH_22190): beta-lactamase [K01467; EC 3.5.2.6]
METH_03570: glutamine synthetase [K01915; EC 6.3.1.2]
METH_03670: glutamine synthetase [K01915; EC 6.3.1.2]
METH_06515: glutamine synthetase [K01915; EC 6.3.1.2]
METH_06525: glutamine synthetase [K01915; EC 6.3.1.2]
glnA (METH_08080): glutamine synthetase [K01915; EC 6.3.1.2]
METH_14055: glutamine synthetase [K01915; EC 6.3.1.2]
METH_16555: glutamate--ammonia ligase [K01915; EC 6.3.1.2]
METH_18430: glutamine synthetase [K01915; EC 6.3.1.2]
METH_09730: heme A synthase [K02259; EC 1.17.99.9]
METH_13770: pilus assembly protein CpaB [K02279]
METH_13775: general secretion pathway protein [K02280]
METH_13785: Flp pilus assembly protein CpaE [K02282]
METH_13790: CpaF pilus assembly protein, ATPase CpaF [K02283; EC 7.4.2.8]
METH_20060: flagellin [K02406]
METH_20775: flagellin [K02406]
METH_13250: diguanylate cyclase [K02488; EC 2.7.7.65]
METH_20675: flagellar motor protein MotA [K02556]
METH_13755: hypothetical protein [K02651]
METH_13760: hypothetical protein [K02651]
METH_13765: hypothetical protein [K02651]
METH_01210: methyl-accepting chemotaxis protein [K03406]
METH_03900: chemotaxis protein [K03406]
METH_14430: chemotaxis protein [K03406]
METH_18330: methyl-accepting chemotaxis protein [K03406]
METH_22060: chemotaxis protein [K03406]
METH_23320: methyl-accepting chemotaxis protein [K03406]
METH_23335: chemotaxis protein CheA [K03407; EC 2.7.13.3]
METH_23340: chemotaxis protein CheW [K03408]
METH_23315: chemotaxis protein [K03412; EC 3.1.1.61, 3.5.1.44]
METH_23330: chemotaxis protein CheY [K03413]
METH_23350: chemotaxis protein CheY [K03413]
METH_05590: serine protease [K04771; EC 3.4.21.107]
METH_23245: 5-hydroxyisourate hydrolase [K07127; EC 3.5.2.17]
METH_08365: ATPase [K07636; EC 2.7.13.3]
METH_10600: histidine kinase [K07638; EC 2.7.13.3]
METH_18145: sensor protein TorS [K07647; EC 2.7.13.3]
METH_02235: ATPase [K07649; EC 2.7.13.3]
METH_05125: response regulator [K07667]
METH_14325: chemotaxis protein CheY [K07678; EC 2.7.13.3]
METH_09910: ATPase [K07708; EC 2.7.13.3]
METH_11170: LuxR family transcriptional regulator [K07782]
METH_02620: cytochrome C [K08738]
METH_18955: cytochrome C550 [K08738]
METH_10495: cytochrome C biogenesis protein CcmE [K10125; EC 2.7.13.3]
METH_11680: C4-dicarboxylate ABC transporter [K10125; EC 2.7.13.3]
METH_07930: fatty acid desaturase [K10255; EC 1.14.19.23, 1.14.19.45]
METH_09105: fatty acid desaturase [K10255; EC 1.14.19.23, 1.14.19.45]
METH_05595: Crp/Fnr family transcription regulator [K10914]
METH_17485: transporter [K11688]
METH_03685: C4-dicarboxylate ABC transporter [K11689]
METH_07720: C4-dicarboxylate ABC transporter permease [K11689]
METH_13405: ABC transporter substrate-binding protein [K11689]
METH_11660: C4-dicarboxylate ABC transporter permease [K11690]
METH_05380: transporter [K12340]
METH_13795: pilus assembly protein TadB [K12510]
METH_13800: pilus assembly protein TadC [K12511]
METH_02545: histidine kinase [K13587; EC 2.7.13.3]
METH_08130: sensor histidine kinase [K13587; EC 2.7.13.3]
METH_09900: ATPase [K13598; EC 2.7.13.3]
METH_00850: sensor histidine kinase [K14980; EC 2.7.13.3]
METH_17050: sensor histidine kinase [K14986; EC 2.7.13.3]
METH_20245: sensor histidine kinase [K15011; EC 2.7.13.3]
METH_23610: hypothetical protein [K20974; EC 2.7.13.3]
METH_05320: low molecular weight phosphotyrosine protein phosphatase [K25307; EC 3.1.3.48]
